Oxidative phosphorylation in Lutzomyia longipalpis

Class: Energy metabolism. Proteins placed by automatic annotation (unreviewed entries).

Member: cytochrome-c oxidase (EC 7.1.1.9). Genes: COX1 (L0GB74), COI (A0A0R6IHK1)
  4 Fe(II)-[cytochrome c] + O2 + 8 H(+)(in) = 4 Fe(III)-[cytochrome c] + 2 H2O + 4 H(+)(out) [RHEA:11436]
Other members. Genes: A8CWD5, LLOJ009473 (A0A1B0CWT9), LLOJ010483 (A0A1B0GLN6), LLOJ006246 (A0A1D6UP11)
